Pathway: Glycosaminoglycan biosynthesis - heparan sulfate / heparin - Pipistrellus kuhlii (Kuhl's pipistrelle)
KEGG pathway pkl00534
Organism: Pipistrellus kuhlii (Kuhl's pipistrelle) (Eukaryotes > Animals > Mammals > Chiroptera)
Genes are placed on KEGG's reference pathway by orthology. The organism may not use every step.
Class: Metabolism > Glycan biosynthesis and metabolism

[Glycosaminoglycan biosynthesis, linkage tetrasaccharide (module M00057, complete in this genome)]
Step 1: [Protein]-L-serine => (Xyl)1 (Ser)1. UDP-D-xylose + [Protein]-L-serine <=> UDP + G00154 (R05925, EC 2.4.2.26). Catalysed by protein xylosyltransferase: XYLT1 (118703684), XYLT2 (118726488).
Step 2: (Xyl)1 (Ser)1 => (Gal)1 (Xyl)1 (Ser)1. UDP-D-galactose + G00154 <=> UDP + G00155 (R05926, EC 2.4.1.133). Catalysed by xylosylprotein 4-beta-galactosyltransferase: B4GALT7 (118710684).
Step 3: (Gal)1 (Xyl)1 (Ser)1 => (Gal)2 (Xyl)1 (Ser)1. UDP-D-galactose + G00155 <=> UDP + G00156 (R05927, EC 2.4.1.134). Catalysed by galactosylxylosylprotein 3-beta-galactosyltransferase: B3GALT6 (118731977).
Step 4: (Gal)2 (Xyl)1 (Ser)1 => (Gal)2 (GlcA)1 (Xyl)1 (Ser)1. UDP-D-glucuronate + G00156 <=> UDP + G00157 (R05928, EC 2.4.1.135). Catalysed by galactosylgalactosylxylosylprotein 3-beta-glucuronosyltransferase 3: B3GAT3 (118707238).

[Glycosaminoglycan biosynthesis, heparan sulfate backbone (module M00059, complete in this genome)]
Step 1: (Gal)2 (GlcA)1 (Xyl)1 (Ser)1 => (Gal)2 (GlcA)1 (GlcNAc)1 (Xyl)1 (Ser)1. UDP-N-acetyl-D-glucosamine + G00157 <=> UDP + G00162 (R05930, EC 2.4.1.223). Catalysed by alpha-1,4-N-acetylglucosaminyltransferase EXTL2: EXTL2 (118727287); alpha-1,4-N-acetylglucosaminyltransferase EXTL3: EXTL3 (118710818).
Step 2: (Gal)2 (GlcA)1 (GlcNAc)1 (Xyl)1 (Ser)1 => (Gal)2 (GlcA)2 (GlcNAc)1 (Xyl)1 (Ser)1. UDP-D-glucuronate + G00162 <=> UDP + G00163 (R05935, EC 2.4.1.225). Catalysed by glucuronyl/N-acetylglucosaminyl transferase EXT1: EXT1 (118718227); glucuronyl/N-acetylglucosaminyl transferase EXT2: ACCS (118712503).
Step 3: (Gal)2 (GlcA)2 (GlcNAc)1 (Xyl)1 (Ser)1 => (Gal)2 (GlcA)2 (GlcNAc)2 (Xyl)1 (Ser)1. UDP-N-acetyl-D-glucosamine + G00163 <=> UDP + G00164 (R05936, EC 2.4.1.224). Catalysed by alpha-1,4-N-acetylglucosaminyltransferase EXTL1: EXTL1 (118723646); alpha-1,4-N-acetylglucosaminyltransferase EXTL3: EXTL3.

[Further reactions]
  G00164 + UDP-D-glucuronate <=> G00165 + UDP (R10138, EC 2.4.1.225). Catalysed by glucuronyl/N-acetylglucosaminyl transferase EXT1: EXT1; glucuronyl/N-acetylglucosaminyl transferase EXT2: ACCS.
  G00165 + UDP-N-acetyl-D-glucosamine <=> G13062 + UDP (R10139, EC 2.4.1.224). Catalysed by glucuronyl/N-acetylglucosaminyl transferase EXT1: EXT1; glucuronyl/N-acetylglucosaminyl transferase EXT2: ACCS.

[Other genes on the map]
  HS3ST1 (118708899): heparan sulfate glucosamine 3-O-sulfotransferase 1 [K01024; EC 2.8.2.23]
  GLCE (118718777): D-glucuronyl C5-epimerase [K01793; EC 5.1.3.17]
  HS2ST1 (118724560): heparan sulfate 2-O-sulfotransferase 1 isoform X1 [K02513; EC 2.8.2.-]
  HS6ST1 (118708843): heparan-sulfate 6-O-sulfotransferase 1 [K02514; EC 2.8.2.-]
  NDST1 (118710745): bifunctional heparan sulfate N-deacetylase\/N-sulfotransferase 1 [K02576; EC 3.5.1.-, 2.8.2.8]
  NDST2 (118718856): bifunctional heparan sulfate N-deacetylase\/N-sulfotransferase 2 isoform X1 [K02577; EC 3.5.1.-, 2.8.2.8]
  118726045: bifunctional heparan sulfate N-deacetylase\/N-sulfotransferase 4-like [K02579; EC 3.5.1.-, 2.8.2.8]
  HS3ST2 (118731604): heparan sulfate glucosamine 3-O-sulfotransferase 2 [K07808; EC 2.8.2.29]
  HS3ST3B1 (118726774): heparan sulfate glucosamine 3-O-sulfotransferase 3B1 [K07809; EC 2.8.2.30]
  HS3ST3A1 (118726946): heparan sulfate glucosamine 3-O-sulfotransferase 3A1 [K07809; EC 2.8.2.30]
  HS6ST2 (118722088): heparan-sulfate 6-O-sulfotransferase 2 isoform X1 [K08102; EC 2.8.2.-]
  HS6ST3 (118729836): heparan-sulfate 6-O-sulfotransferase 3 [K08103; EC 2.8.2.-]
  HS3ST5 (118705409): heparan sulfate glucosamine 3-O-sulfotransferase 5 [K08104; EC 2.8.2.23]

[Modules complete in this genome]
  Glycosaminoglycan biosynthesis, linkage tetrasaccharide (M00057)
  Glycosaminoglycan biosynthesis, heparan sulfate backbone (M00059)
